Selenocompound metabolism - Hyphomicrobium sp. MC1
KEGG pathway hmc00450
Organism: Hyphomicrobium sp. MC1 (Prokaryotes > Bacteria > Alphaproteobacteria > Hyphomicrobium)
Projected from a reference pathway through KEGG orthologs, so not all of it need apply to this organism.
Class: Metabolism > Metabolism of other amino acids

Reactions:
- L-Selenocysteine => L-Alanine + Hydrogen selenide. L-Selenocysteine + Reduced acceptor <=> Hydrogen selenide + L-Alanine + Acceptor (R03599, EC 4.4.1.16). Catalysed by cysteine desulfurase / selenocysteine lyase: HYPMC_0146, sufS (HYPMC_1098), sufS (HYPMC_3690).
- Hydrogen selenide => Selenophosphoric acid. ATP + Hydrogen selenide + H2O <=> AMP + Selenophosphoric acid + Orthophosphate (R03595, EC 2.7.9.3). Catalysed by selenide, water dikinase: selD (HYPMC_2926).
- L-Seryl-tRNA(Sec) + Selenophosphoric acid => L-Selenocysteinyl-tRNA(Sec). L-Seryl-tRNA(Sec) + Selenophosphoric acid <=> L-Selenocysteinyl-tRNA(Sec) + Orthophosphate (R08219, EC 2.9.1.1). Catalysed by L-seryl-tRNA(Ser) seleniumtransferase: selA (HYPMC_2930).
- Selenate => Adenylyl selenate. ATP + Selenate <=> Diphosphate + Adenylyl selenate (R04929, EC 2.7.7.4). Catalysed by sulfate adenylyltransferase subunit 1: cysN (HYPMC_1642); sulfate adenylyltransferase subunit 2: cysD (HYPMC_1643).
- L-Selenocystathionine => Selenohomocysteine. L-Selenocystathionine + H2O <=> Selenohomocysteine + Ammonia + Pyruvate (R04941, EC 4.4.1.13). Catalysed by cysteine-S-conjugate beta-lyase: metC (HYPMC_2428).
- L-Selenomethionine => Methaneselenol. L-Selenomethionine + H2O <=> Methaneselenol + Ammonia + 2-Oxobutanoate (R04770, EC 4.4.1.11). Catalysed by methionine-gamma-lyase: HYPMC_2205.
- L-Selenomethionine => Selenomethionyl-tRNA(Met). ATP + L-Selenomethionine + tRNA(Met) <=> AMP + Diphosphate + Selenomethionyl-tRNA(Met) (R04773, EC 6.1.1.10). Catalysed by methionyl-tRNA synthetase: metG (HYPMC_2031).
- Selenite => Hydrogen selenide. Hydrogen selenide + 3 NADP+ + 3 H2O <=> Selenite + 3 NADPH + 5 H+ (R03596, EC 1.8.1.9). Catalysed by thioredoxin reductase (NADPH): HYPMC_0854, trxB (HYPMC_1913), trxB (HYPMC_4685).
- Methylselenic acid => Methaneselenol. 2 NADPH + 2 H+ + Methylselenic acid <=> 2 NADP+ + 2 H2O + Methaneselenol (R09372, EC 1.8.1.9). Catalysed by thioredoxin reductase (NADPH): HYPMC_0854, trxB.
